# Caprolactam degradation - Mycobacterium avium 104
KEGG pathway mav00930
Organism: Mycobacterium avium 104 (Prokaryotes > Bacteria > Actinomycetota > Mycobacterium)
Genes are placed on KEGG's reference pathway by orthology. The organism may not use every step.
Class: Metabolism > Xenobiotics biodegradation and metabolism

Reactions:
Cyclohexanone => epsilon-Caprolactone. Cyclohexanone + Oxygen + NADPH + H+ <=> epsilon-Caprolactone + NADP+ + H2O (R02231, EC 1.14.13.22). Catalysed by cyclohexanone monooxygenase: MAV_5119, MAV_5206.
Adipyl-CoA => 5-Carboxy-2-pentenoyl-CoA. Adipyl-CoA + FAD <=> 5-Carboxy-2-pentenoyl-CoA + FADH2 (R06943, EC 1.3.99.-). Catalysed by acyl-CoA dehydrogenase: MAV_1571.
5-Carboxy-2-pentenoyl-CoA => (3S)-3-Hydroxyadipyl-CoA. 5-Carboxy-2-pentenoyl-CoA + H2O <=> (3S)-3-Hydroxyadipyl-CoA (R06942, EC 4.2.1.17). Catalysed by enoyl-CoA hydratase: MAV_1195, MAV_1678, MAV_3307, MAV_3904; 3-hydroxyacyl-CoA dehydrogenase / enoyl-CoA hydratase / 3-hydroxybutyryl-CoA epimerase: MAV_0981, MAV_2701.
(3S)-3-Hydroxyadipyl-CoA => 3-Oxoadipyl-CoA. (3S)-3-Hydroxyadipyl-CoA + NAD+ <=> 3-Oxoadipyl-CoA + NADH + H+ (R06941, EC 1.1.1.35). Catalysed by 3-hydroxyacyl-CoA dehydrogenase / enoyl-CoA hydratase / 3-hydroxybutyryl-CoA epimerase: MAV_0981, MAV_2701.
Cyclohexane => Cyclohexanol. Cyclohexane + Oxygen + NADH + H+ <=> Cyclohexanol + NAD+ + H2O (R06945, EC 1.14.15.3). Catalysed by alkane 1-monooxygenase: MAV_4215.
